Solute transport > carrier-mediated transport > APC superfamily > cation:chloride co-transporter (CCC)
Cardamine hirsuta, MapMan bin assignment (PLAZA 5.0)

Identifier: 24.2.3.9
Parent bin: Solute transport > carrier-mediated transport > APC superfamily

Genes assigned to this bin (1):
- CARHR029820
